Organism: Photobacterium profundum SS9, genome GCF_000196255.1 (Gammaproteobacteria); 17 of 25 orthologous groups of one pathway present.

- TssA, Type VI secretion system cap component TssA/VasJ/EvfE, contains ImpA_N domain (COG3515): PBPR_RS03380 (WP_011217434.1, 377 aa)
- TssB, Type VI secretion system sheath component TssB/VipA/Hcp2 (COG3516): PBPR_RS03385 (WP_011217435.1, 177 aa)
- TssC, Type VI secretion system sheath component TssC/VipB (COG3517): PBPR_RS03390 (WP_011217436.1, 496 aa), PBPR_RS03395 (WP_011217437.1, 513 aa)
- TssD, Type VI secretion system tube protein TssD/Hcp (COG3157): PBPR_RS03425 (WP_011217443.1, 159 aa)
- TssE, Type VI secretion system baseplate component TssE (COG3518): PBPR_RS03405 (WP_041393900.1, 155 aa)
- TssF, Type VI secretion system baseplate component TssF/VasA (COG3519): PBPR_RS03410 (WP_011217440.1, 609 aa)
- TssG, Type VI secretion system baseplate component TssG (COG3520): PBPR_RS03415 (WP_041393901.1, 322 aa)
- TssI, Type VI secretion system spike component VgrG/TssI (COG3501): PBPR_RS03430 (WP_011217444.1, 616 aa)
- TssJ, Type VI secretion system outer membrane lipoprotein TssJ/VasD/EvfM/SciN (COG3521): PBPR_RS03350 (WP_011217428.1, 155 aa)
- TssK, Type VI secretion system baseplate component TssK/ImpJ/VasE (COG3522): PBPR_RS03355 (WP_011217429.1, 441 aa)
- TssL, Type VI secretion system membrane component TssL/VasF/DotU (COG3455): PBPR_RS03360 (WP_011217430.1, 439 aa)
- TssM, Type VI secretion system membrane component TssM/ImcF/VasK (COG3523): PBPR_RS03365 (WP_011217431.1, 1181 aa)
- Fha1, Type VI secretion system component, contains N-terminal FHA domain (COG3456): PBPR_RS29045 (WP_011217427.1, 436 aa)
- PAAR, Type VI secretion system tip component, contains N-terminal Pro-Ala-Ala-Arg (PAAR) domain (COG4104): PBPR_RS03435 (WP_011217445.1, 96 aa), PBPR_RS15785 (WP_011219676.1, 626 aa), PBPR_RS21505 (WP_011220709.1, 357 aa), PBPR_RS29610 (WP_081470348.1, 172 aa)
- TagF, Type VI secretion system regulator TagF/ImpM/SciT (COG3913): PBPR_RS03370 (WP_041393899.1, 228 aa)
- TagJ, Type VI secretion system component TagJ/ImpE (COG4455): PBPR_RS03400 (WP_011217438.1, 264 aa)
- Tae4, Type VI secretion system amidase effector protein Tae4 (COG6044): PBPR_RS18815 (WP_011220192.1, 170 aa)
Not found in this genome: TssN (COG6047), TssO (COG6048), TagO (COG6040), Tai4 (COG6045), Tsi6 (COG6042), Tsi6 (COG6043), TsiV (COG6046), VasL (COG6041)

Pathway or system: Type VI secretion system.
